Organism: Methyloprofundus sp., genome GCA_016592635.1 (Gammaproteobacteria); 22 of 26 orthologous groups of one pathway present.

- AlaS, Alanyl-tRNA synthetase (COG0013; EC 6.1.1.7): methR_P2931 (BCG65110.1, 870 aa)
  tRNA(Ala) + L-alanine + ATP = L-alanyl-tRNA(Ala) + AMP + diphosphate
- ArgS, Arginyl-tRNA synthetase (COG0018; EC 6.1.1.19): methR_P3785 (BCG65914.1, 586 aa)
  tRNA(Arg) + L-arginine + ATP = L-arginyl-tRNA(Arg) + AMP + diphosphate
- AspS, Aspartyl-tRNA synthetase (COG0173; EC 6.1.1.12): methR_P2131 (BCG64358.1, 594 aa)
  tRNA(Asp) + L-aspartate + ATP = L-aspartyl-tRNA(Asp) + AMP + diphosphate
- CysS, Cysteinyl-tRNA synthetase (COG0215; EC 6.1.1.16): methR_P2204 (BCG64426.1, 461 aa)
  tRNA(Cys) + L-cysteine + ATP = L-cysteinyl-tRNA(Cys) + AMP + diphosphate
- GatA, Asp-tRNAAsn/Glu-tRNAGln amidotransferase A subunit or related amidase (COG0154; EC 6.3.5.7): methR_P2690 (BCG64897.1, 483 aa)
  L-glutamyl-tRNA(Gln) + L-glutamine + ATP + H2O = L-glutaminyl-tRNA(Gln) + L-glutamate + ADP + phosphate + H(+)
- GatB, Asp-tRNAAsn/Glu-tRNAGln amidotransferase B subunit (COG0064): methR_P2691 (BCG64898.1, 477 aa)
- GatC, Asp-tRNAAsn/Glu-tRNAGln amidotransferase C subunit (COG0721): methR_P2689 (BCG64896.1, 95 aa)
- GlyS, Glycyl-tRNA synthetase beta subunit (COG0751; EC 6.1.1.14): methR_P0085 (BCG62444.1, 689 aa)
  tRNA(Gly) + glycine + ATP = glycyl-tRNA(Gly) + AMP + diphosphate
- GlyQ, Glycyl-tRNA synthetase alpha subunit (COG0752; EC 6.1.1.14): methR_P0086 (BCG62445.1, 306 aa)
  tRNA(Gly) + glycine + ATP = glycyl-tRNA(Gly) + AMP + diphosphate
- HisS, Histidyl-tRNA synthetase (COG0124; EC 6.1.1.21): methR_P3202 (BCG65370.1, 421 aa)
  tRNA(His) + L-histidine + ATP = L-histidyl-tRNA(His) + AMP + diphosphate + H(+)
- IleS, Isoleucyl-tRNA synthetase (COG0060; EC 6.1.1.5): methR_P2410 (BCG64623.1, 943 aa)
  tRNA(Ile) + L-isoleucine + ATP = L-isoleucyl-tRNA(Ile) + AMP + diphosphate
- LeuS, Leucyl-tRNA synthetase (COG0495; EC 6.1.1.4): methR_P3332 (BCG65493.1, 814 aa)
  tRNA(Leu) + L-leucine + ATP = L-leucyl-tRNA(Leu) + AMP + diphosphate
- LysU, Lysyl-tRNA synthetase (class II) (COG1190; EC 6.1.1.6): methR_P1396 (BCG63668.1, 499 aa)
  tRNA(Lys) + L-lysine + ATP = L-lysyl-tRNA(Lys) + AMP + diphosphate
- MetG, Methionyl-tRNA synthetase (COG0143; EC 6.1.1.10): methR_P2878 (BCG65065.1, 673 aa)
  tRNA(Met) + L-methionine + ATP = L-methionyl-tRNA(Met) + AMP + diphosphate
- PheS, Phenylalanyl-tRNA synthetase alpha subunit (COG0016; EC 6.1.1.20): methR_P0214 (BCG62569.1, 339 aa)
  tRNA(Phe) + L-phenylalanine + ATP = L-phenylalanyl-tRNA(Phe) + AMP + diphosphate + H(+)
- PheT, Phenylalanyl-tRNA synthetase beta subunit (COG0072; EC 6.1.1.20): methR_P0215 (BCG62570.1, 790 aa)
  tRNA(Phe) + L-phenylalanine + ATP = L-phenylalanyl-tRNA(Phe) + AMP + diphosphate + H(+)
- ProS, Prolyl-tRNA synthetase (COG0442; EC 6.1.1.15): methR_P1287 (BCG63559.1, 569 aa)
  tRNA(Pro) + L-proline + ATP = L-prolyl-tRNA(Pro) + AMP + diphosphate
- SerS, Seryl-tRNA synthetase (COG0172; EC 6.1.1.11): methR_P2279 (BCG64495.1, 427 aa)
  (1) tRNA(Ser) + L-serine + ATP = L-seryl-tRNA(Ser) + AMP + diphosphate + H(+). (2) tRNA(Sec) + L-serine + ATP = L-seryl-tRNA(Sec) + AMP + diphosphate + H(+)
- TrpS, Tryptophanyl-tRNA synthetase (COG0180; EC 6.1.1.2): methR_P2854 (BCG65041.1, 336 aa)
  tRNA(Trp) + L-tryptophan + ATP = L-tryptophyl-tRNA(Trp) + AMP + diphosphate + H(+)
- TyrS, Tyrosyl-tRNA synthetase (COG0162; EC 6.1.1.1): methR_P3342 (BCG65498.1, 401 aa)
  tRNA(Tyr) + L-tyrosine + ATP = L-tyrosyl-tRNA(Tyr) + AMP + diphosphate + H(+)
- ThrS, Threonyl-tRNA synthetase (COG0441; EC 6.1.1.3): methR_P0210 (BCG62565.1, 635 aa)
  tRNA(Thr) + L-threonine + ATP = L-threonyl-tRNA(Thr) + AMP + diphosphate + H(+)
- ValS, Valyl-tRNA synthetase (COG0525; EC 6.1.1.9): methR_P2436 (BCG64645.1, 936 aa)
  tRNA(Val) + L-valine + ATP = L-valyl-tRNA(Val) + AMP + diphosphate
Not found in this genome: AsnS (COG0017), GRS1 (COG0423), LysS (COG1384), SepRS (COG2024)

Pathway or system: Aminoacyl-tRNA synthetases.
